Organism: Williamsoniiplasma luminosum PIMN-1, genome GCF_002803985.1 (Mycoplasmota); 5 of 16 orthologous groups of one pathway present.

- RpoA, DNA-directed RNA polymerase, alpha subunit/40 kD subunit (COG0202): ELUMI_RS01580 (WP_025734058.1, 317 aa)
- RpoB, DNA-directed RNA polymerase, beta subunit/140 kD subunit (COG0085): ELUMI_RS00645 (WP_035018871.1, 1272 aa)
- RpoC, DNA-directed RNA polymerase, beta' subunit/160 kD subunit (COG0086): ELUMI_RS00640 (WP_025734413.1, 1250 aa)
- RpoD, DNA-directed RNA polymerase, sigma subunit (sigma70/sigma32) (COG0568): ELUMI_RS03295 (WP_025734185.1, 481 aa)
- RpoE, DNA-directed RNA polymerase, delta subunit (COG3343): ELUMI_RS01240 (WP_025734472.1, 128 aa)
Not found in this genome: RpoE (COG1595), RpoEps (COG5503), RpoF (COG1460), RpoN (COG1508), RpoZ (COG1758), FliA (COG1191), RPB5 (COG2012), RPB7 (COG1095), RPB9 (COG1594), RPB11 (COG1761), RPC10 (COG1996)

Pathway or system: RNA polymerase.
